Organism: Carpinus fangiana
Source: MapMan bin assignment (PLAZA 5.0)

Genes assigned to this bin (2):
- Cfa009321
- Cfa009347

MapMan bin: Amino acid metabolism > degradation > arginine > urease
Identifier: 4.2.1.2
Parent bin: Amino acid metabolism > degradation > arginine
